A KEGG organism pathway
Organism: Aptenodytes forsteri (emperor penguin) (Eukaryotes > Animals > Birds > other Neoaves)
Projected from a reference pathway through KEGG orthologs, so not all of it need apply to this organism.

## Reaction sequence 1
Step 1: 1-Phosphatidyl-D-myo-inositol => (GlcNAc)1 (Ino-P)1. UDP-N-acetyl-D-glucosamine + 1-Phosphatidyl-D-myo-inositol <=> UDP + G00143 (R05916, EC 2.4.1.198). Catalysed by phosphatidylinositol N-acetylglucosaminyltransferase subunit A: PIGA (103896977); phosphatidylinositol N-acetylglucosaminyltransferase subunit H: PIGH (103902479); phosphatidylinositol N-acetylglucosaminyltransferase subunit C: PIGC (103893998); phosphatidylinositol N-acetylglucosaminyltransferase subunit Q: PIGQ (103897277); phosphatidylinositol N-acetylglucosaminyltransferase subunit P: PIGP (103901995); dolichol phosphate-mannose biosynthesis regulatory protein: DPM2 (103905343); phosphatidylinositol N-acetylglucosaminyltransferase subunit Y: PIGY (103894190).
Step 2: (GlcNAc)1 (Ino-P)1 => (GlcN)1 (Ino-P)1. G00143 + H2O <=> G00144 + Acetate (R05917, EC 3.5.1.89). Catalysed by N-acetylglucosaminylphosphatidylinositol deacetylase: PIGL (103897994).
Step 3: (GlcN)1 (Ino-P)1 => (GlcN)1 (Ino(acyl)-P)1. G00144 + Palmitoyl-CoA <=> G00145 + CoA (R05918, EC 2.3.-.-). Catalysed by glucosaminylphosphatidylinositol acyltransferase: PIGW (103898040).
Step 4: (GlcN)1 (Ino(acyl)-P)1 => (GlcN)1 (Ino(acyl)-P)1 (Man)1. Dolichyl phosphate D-mannose + G00145 <=> Dolichyl phosphate + G00146 (R05919, EC 2.4.1.-). Catalysed by GPI mannosyltransferase 1 subunit M: PIGM (103896349); GPI mannosyltransferase 1 subunit X: PIGX (103903746).
Step 5: (GlcN)1 (Ino(acyl)-P)1 (Man)1 <=> (GlcN)1 (Ino(acyl)-P)1 (Man)2. G00146 + Dolichyl phosphate D-mannose <=> G13128 + Dolichyl phosphate (R12350, EC 2.4.1.-). Catalysed by GPI mannosyltransferase 2: PIGV (103896361).
Step 6: (GlcN)1 (Ino(acyl)-P)1 (Man)2 <=> (GlcN)1 (Ino(acyl)-P)1 (Man)2 (EtN)1 (P)1. G13128 + Phosphatidylethanolamine <=> G00148 + 1,2-Diacyl-sn-glycerol (R12351, EC 2.7.-.-). Catalysed by GPI ethanolamine phosphate transferase 1: PIGN (103898841).
Step 7: (GlcN)1 (Ino(acyl)-P)1 (Man)2 (EtN)1 (P)1 => (GlcN)1 (Ino(acyl)-P)1 (Man)3 (EtN)1 (P)1. Dolichyl phosphate D-mannose + G00148 <=> Dolichyl phosphate + G00149 (R05922, EC 2.4.1.-). Catalysed by GPI mannosyltransferase 3: PIGB (103893534).
Step 8: (GlcN)1 (Ino(acyl)-P)1 (Man)3 (EtN)1 (P)1 => (GlcN)1 (Ino(acyl)-P)1 (Man)3 (EtN)2 (P)2. Phosphatidylethanolamine + G00149 <=> 1,2-Diacyl-sn-glycerol + G13044 (R08107, EC 2.7.-.-). Catalysed by GPI ethanolamine phosphate transferase 2/3 subunit F: PIGF (103904806); GPI ethanolamine phosphate transferase 3 subunit O: PIGO (103906337).
Step 9: (GlcN)1 (Ino(acyl)-P)1 (Man)3 (EtN)2 (P)2 => (GlcN)1 (Ino(acyl)-P)1 (Man)3 (EtN)3 (P)3. Phosphatidylethanolamine + G13044 <=> 1,2-Diacyl-sn-glycerol + G13152 (R12702, EC 2.7.-.-). Catalysed by GPI ethanolamine phosphate transferase 2/3 subunit F: PIGF; ethanolamine phosphate transferase 2 subunit G: PIGG (103895122).

## Reaction sequence 2 (genes listed for only part of it)
Step 1: C22970 => C22971. C22970 + H2O <=> C22971 + Hexadecanoic acid (R13398, EC 3.-.-.-). Catalysed by GPI inositol-deacylase: PGAP1 (103903507).
Step 2: C22971 => C22963. C22971 + H2O <=> C22963 + Ethanolamine phosphate (R13399, EC 3.1.-.-). Catalysed by ethanolamine phosphate phosphodiesterase: MPPE1 (103902971).
Step 3: C22963 => C22964. Reaction R13394. No gene is listed for this step.
Step 4: C22964 => C22965. C22964 + Stearoyl-CoA <=> C22965 + CoA (R13396, EC 2.3.1.-). Catalysed by post-GPI attachment to proteins factor 2: PGAP2 (103908488).

## Further reactions
* (GlcN)1 (Ino-P)1 => 6-(alpha-D-glucosaminyl)-1D-myo-inositol. G00144 + H2O <=> 6-(alpha-D-glucosaminyl)-1D-myo-inositol + Phosphatidate (R06623, EC 3.1.4.50). Catalysed by glycosylphosphatidylinositol phospholipase D: GPLD1 (103903819).
* Dolichyl phosphate D-mannose + (GlcN)1 (Ino(acyl)-P)1 (Man)3 (EtN)1 (P)1 => (GlcN)1 (Ino(acyl)-P)1 (Man)4 (EtN)1 (P)1. Dolichyl phosphate D-mannose + G00149 <=> Dolichyl phosphate + G00140 (R07129, EC 2.4.1.-). Catalysed by GPI mannosyltransferase 4: PIGZ (103901509).
* (GlcN)1 (Ino(acyl)-P)1 (Man)4 (EtN)1 (P)1 + Phosphatidylethanolamine => (GlcN)1 (Ino(acyl)-P)1 (Man)4 (EtN)2 (P)2. Phosphatidylethanolamine + G00140 <=> 1,2-Diacyl-sn-glycerol + G00141 (R05923, EC 2.7.-.-). Catalysed by GPI ethanolamine phosphate transferase 2/3 subunit F: PIGF; GPI ethanolamine phosphate transferase 3 subunit O: PIGO.
* (GlcN)1 (Ino(acyl)-P)1 (Man)4 (EtN)2 (P)2 + Phosphatidylethanolamine => (GlcN)1 (Ino(acyl)-P)1 (Man)4 (EtN)3 (P)3. Phosphatidylethanolamine + G00141 <=> 1,2-Diacyl-sn-glycerol + G00151 (R05924, EC 2.7.-.-). Catalysed by GPI ethanolamine phosphate transferase 2/3 subunit F: PIGF; ethanolamine phosphate transferase 2 subunit G: PIGG.
* C22972 => Hexadecanoic acid + C22966. C22972 + H2O <=> C22966 + Hexadecanoic acid (R12687, EC 3.-.-.-). Catalysed by GPI inositol-deacylase: PGAP1.
* (GlcN)1 (Man)3 (EtN)2 (P)2 (protein)1 (Ino-P)1 => (GalNAc)1 (GlcN)1 (Man)3 (EtN)2 (P)2 (protein)1 (Ino-P)1. UDP-N-acetyl-D-galactosamine + G13046 <=> UDP + G13350 (R13390). Catalysed by post-GPI attachment to proteins factor 4: PGAP4 (103908559).

## Other genes on the map
* PIGT (103895826): GPI transamidase component PIG-T [K05292]
* PIGS (103898093): GPI transamidase component PIG-S [K05291]
* PIGU (103902246): phosphatidylinositol glycan anchor biosynthesis class U protein [K05293]
* PIGK (103905685): GPI-anchor transamidase [K05290]

## Compounds on the reference map, across all species
Palmitoyl-CoA; Hexadecanoic acid; Ethanolamine phosphate; Phosphatidylethanolamine; Stearoyl-CoA; 1-Phosphatidyl-D-myo-inositol; Cerotoyl-CoA; C22963; C22964; C22965; C22966; C22967; C22968; C22970; C22971; C22972; (GlcN)1 (Ino(acyl)-P)1 (Man)4 (EtN)1 (P)1; (GlcN)1 (Ino(acyl)-P)1 (Man)4 (EtN)2 (P)2; (GlcN)1 (Ino(acyl)-P)1 (Man)4 (EtN)3 (P)3 (protein)1; (GlcNAc)1 (Ino-P)1; (GlcN)1 (Ino-P)1; (GlcN)1 (Ino(acyl)-P)1; (GlcN)1 (Ino(acyl)-P)1 (Man)1; (GlcN)1 (Ino(acyl)-P)1 (Man)2 (EtN)1 (P)1; (GlcN)1 (Ino(acyl)-P)1 (Man)3 (EtN)1 (P)1; (GlcN)1 (Ino(acyl)-P)1 (Man)4 (EtN)3 (P)3; UDP-N-acetyl-D-glucosamine; Dolichyl phosphate D-mannose; 6-(alpha-D-glucosaminyl)-1D-myo-inositol; (GlcN)1 (Ino(acyl)-P)1 (Man)3 (EtN)2 (P)2; (GlcN)1 (Man)3 (EtN)2 (P)2 (protein)1 (Ino-P)1; (GlcN)1 (Ino(acyl)-P)1 (Man)2; (GlcN)1 (Ino(acyl)-P)1 (Man)3 (EtN)3 (P)3 (protein)1; (GlcN)1 (Man)3 (EtN)3 (P)3 (protein)1 (Ino-P)1; (GlcN)1 (Ino(acyl)-P)1 (Man)3 (EtN)3 (P)3; (GalNAc)1 (GlcN)1 (Man)3 (EtN)2 (P)2 (protein)1 (Ino-P)1; (Gal)1 (GalNAc)1 (GlcN)1 (Man)3 (EtN)2 (P)2 (protein)1 (Ino-P)1; (Gal)1 (GalNAc)1 (GlcN)1 (Man)3 (Neu5Ac)1 (EtN)2 (P)2 (protein)1 (Ino-P)1; (GlcN)1 (Man)4 (EtN)3 (P)3 (protein)1 (Ino-P)1; (GlcN)1 (Man)4 (EtN)3 (P)3 (protein)1 (Cer)1 (Ino-P)1; (GlcN)1 (Man)4 (EtN)2 (P)2 (protein)1 (Cer)1 (Ino-P)1; (GlcN)1 (Man)4 (EtN)1 (P)1 (protein)1 (Cer)1 (Ino-P)1; (GlcN)1 (Man)5 (EtN)1 (P)1 (protein)1 (Cer)1 (Ino-P)1; (GlcN)1 (Man)4 (EtN)2 (P)2 (protein)1 (Ino-P)1; (GlcN)1 (Man)4 (EtN)1 (P)1 (protein)1 (Ino-P)1

The pathway described above: Glycosylphosphatidylinositol (GPI)-anchor biosynthesis - Aptenodytes forsteri (emperor penguin)
KEGG pathway afor00563
Class: Metabolism > Glycan biosynthesis and metabolism

Cell surface proteins can be attached to the cell membrane via the glycolipid structure called glycosylphosphatidylinositol (GPI) anchor. Hundreds of GPI-anchored proteins have been identified in many eukaryotes ranging from protozoa and fungi to mammals. All protein-linked GPI anchors share a common core structure, characterized by the substructure Man (a1-4) GlcN (a1-6) myo-inositol-1P-lipid. Biosynthesis of GPI anchors proceeds in three stages: (i) preassembly of a GPI precursor in the ER membrane, (ii) attachment of the GPI to the C-terminus of a newly synthesized protein in the lumen of the ER, and (iii) lipid remodeling and/or carbohydrate side-chain modifications in the ER and the Golgi. Defects of GPI anchor biosynthesis gene result in a genetic disorder, paroxysmal nocturnal hemoglobinuria.

## Modules complete in this genome
* GPI-anchor biosynthesis, core oligosaccharide (M00065)

## Related pathways
* N-Glycan biosynthesis; Glycerophospholipid metabolism
